Organism: Flavobacterium rivulicola. Proteins placed by automatic annotation (unreviewed entries).

Member: gamma-glutamyltransferase (EC 2.3.2.2); glutathione gamma-glutamate hydrolase (EC 3.4.19.13). Genes: ggt (HKT18_13350, A0A7Y3RB18)
  an N-terminal (5-L-glutamyl)-[peptide] + an alpha-amino acid = 5-L-glutamyl amino acid + an N-terminal L-alpha-aminoacyl-[peptide] [RHEA:23904]
  glutathione + H2O = L-cysteinylglycine + L-glutamate [RHEA:28807]
  an S-substituted glutathione + H2O = an S-substituted L-cysteinylglycine + L-glutamate [RHEA:59468]

Pathway: glutathione metabolism (sulfur metabolism) in Flavobacterium rivulicola.
